Organism: Gracilibacillus halotolerans. Proteins placed by automatic annotation (unreviewed entries).

Sub-pathway: prephenate from chorismate
Step 1 of 1: chorismate mutase (EC 5.4.99.5). Genes: GGQ92_000415 (A0A841RLP5)
  chorismate = prephenate [RHEA:13897]

Pathway: prephenate biosynthesis (metabolic intermediate biosynthesis) in Gracilibacillus halotolerans.
